MapMan bin: Photosynthesis > photorespiration > phosphoglycolate phosphatase
Species: Amborella trichopoda
Database: MapMan bin assignment (PLAZA 5.0)
Identifier: 1.3.1
Parent bin: Photosynthesis > photorespiration

Genes assigned to this bin (2):
- ATR0743G269
- ATR0751G242
